Protoheme biosynthesis in Bradyrhizobium retamae

Class: Porphyrin-containing compound metabolism. Proteins placed by automatic annotation (unreviewed entries).

Sub-pathway: protoheme from protoporphyrin-IX
Step 1 of 1: protoporphyrin ferrochelatase (EC 4.98.1.1); coproporphyrin ferrochelatase (EC 4.99.1.9). Genes: hemH (CQ13_14405, A0A0R3NC91)
  heme b + 2 H(+) = protoporphyrin IX + Fe(2+) [RHEA:22584]
  Fe-coproporphyrin III + 2 H(+) = coproporphyrin III + Fe(2+) [RHEA:49572]
